Glycolate biosynthesis in Marinobacter confluentis

Class: Organic acid metabolism. Proteins placed by automatic annotation (unreviewed entries).

Sub-pathway: glycolate from 2-phosphoglycolate
Step 1 of 1: phosphoglycolate phosphatase (EC 3.1.3.18). Genes: E5Q11_13240 (A0A4Z1C147)
  2-phosphoglycolate + H2O = glycolate + phosphate [RHEA:14369]
